EMBL GEMs Sulfurospirillum cavolei UCH003: Cell Envelope Biosynthesis
Organism: Sulfurospirillum cavolei UCH003
106 reactions and 31 genes.
The model file names no subsystems; reactions are grouped by the subsystem or pathway that their identifiers have in BiGG, VMH, KEGG or MetaCyc, so a group may be only a fragment of its pathway.

1. 3-hydroxyacyl-[acyl-carrier-protein] dehydratase (n-C18:0) (3HAD180), EC 4.2.1.61
   (R)-3-Hydroxyoctadecanoyl-[acyl-carrier protein] → H2O + Trans-octadec-2-enoyl-[acyl-carrier protein]  (cytosol)
   Genes: WP_039671944.1

2. Enoyl-[acyl-carrier-protein] reductase (NADH) (n-C18:0) (EAR180x), EC 1.3.1.9
   H+ + NADH + Trans-octadec-2-enoyl-[acyl-carrier protein] → NAD+ + Octadecanoyl-ACP (n-C18:0ACP)  (cytosol)

3. 3-oxoacyl-[acyl-carrier-protein] reductase (n-C4:0) (3OAR40), EC 1.1.1.100
   Acetoacetyl-ACP + H+ + NADPH ⇌ (3R)-3-Hydroxyacyl-[acyl-carrier protein] + NADP+  (cytosol)
   Genes: WP_060825209.1

4. 3-hydroxyacyl-[acyl-carrier-protein] dehydratase (n-C4:0) (3HAD40), EC 4.2.1.58
   (3R)-3-Hydroxyacyl-[acyl-carrier protein] → But-2-enoyl-[acyl-carrier protein] + H2O  (cytosol)
   Genes: WP_039671944.1

5. Enoyl-[acyl-carrier-protein] reductase (NADH) (n-C4:0) (EAR40x), EC 2.3.1.-
   But-2-enoyl-[acyl-carrier protein] + H+ + NADH → Butyryl-ACP (n-C4:0ACP) + NAD+  (cytosol)

6. 3-oxoacyl-[acyl-carrier-protein] synthase (n-C6:0) (3OAS60), EC 2.3.1.86
   Butyryl-ACP (n-C4:0ACP) + H+ + Malonyl-[acyl-carrier protein] → 3-Oxohexanoyl-[acyl-carrier protein] + Acyl carrier protein + CO2  (cytosol)

7. 3-oxoacyl-[acyl-carrier-protein] reductase (n-C6:0) (3OAR60), EC 2.3.1.86
   3-Oxohexanoyl-[acyl-carrier protein] + H+ + NADPH ⇌ (R)-3-Hydroxyhexanoyl-[acyl-carrier protein] + NADP+  (cytosol)
   Genes: WP_060825209.1

8. 3-hydroxyacyl-[acyl-carrier-protein] dehydratase (n-C6:0) (3HAD60), EC 4.2.1.59
   (R)-3-Hydroxyhexanoyl-[acyl-carrier protein] → H2O + Trans-Hex-2-enoyl-[acyl-carrier protein]  (cytosol)
   Genes: WP_039671944.1

9. Enoyl-[acyl-carrier-protein] reductase (NADH) (n-C6:0) (EAR60x), EC 2.3.1.-
   H+ + NADH + Trans-Hex-2-enoyl-[acyl-carrier protein] → Hexanoyl-ACP (n-C6:0ACP) + NAD+  (cytosol)

10. 3-oxoacyl-[acyl-carrier-protein] synthase (n-C8:0) (3OAS80), EC 2.3.1.86
   H+ + Hexanoyl-ACP (n-C6:0ACP) + Malonyl-[acyl-carrier protein] → 3-Oxooctanoyl-[acyl-carrier protein] + Acyl carrier protein + CO2  (cytosol)

11. 3-oxoacyl-[acyl-carrier-protein] reductase (n-C8:0) (3OAR80), EC 2.3.1.86
   3-Oxooctanoyl-[acyl-carrier protein] + H+ + NADPH ⇌ (R)-3-Hydroxyoctanoyl-[acyl-carrier protein] + NADP+  (cytosol)
   Genes: WP_060825209.1

12. 3-hydroxyacyl-[acyl-carrier-protein] dehydratase (n-C8:0) (3HAD80), EC 4.2.1.59
   (R)-3-Hydroxyoctanoyl-[acyl-carrier protein] → H2O + Trans-Oct-2-enoyl-[acyl-carrier protein]  (cytosol)
   Genes: WP_039671944.1

13. Enoyl-[acyl-carrier-protein] reductase (NADH) (n-C8:0) (EAR80x), EC 2.3.1.-
   H+ + NADH + Trans-Oct-2-enoyl-[acyl-carrier protein] → NAD+ + Octanoyl-ACP (n-C8:0ACP)  (cytosol)

14. 3-oxoacyl-[acyl-carrier-protein] synthase (n-C10:0) (3OAS100), EC 2.3.1.86
   H+ + Malonyl-[acyl-carrier protein] + Octanoyl-ACP (n-C8:0ACP) → 3-Oxodecanoyl-[acyl-carrier protein] + Acyl carrier protein + CO2  (cytosol)

15. 3-oxoacyl-[acyl-carrier-protein] reductase (n-C10:0) (3OAR100), EC 2.3.1.86
   3-Oxodecanoyl-[acyl-carrier protein] + H+ + NADPH ⇌ (R)-3-Hydroxydecanoyl-[acyl-carrier protein] + NADP+  (cytosol)
   Genes: WP_060825209.1

16. 3-hydroxyacyl-[acyl-carrier-protein] dehydratase (n-C10:0) (3HAD100), EC 4.2.1.59
   (R)-3-Hydroxydecanoyl-[acyl-carrier protein] → H2O + Trans-Dec-2-enoyl-[acyl-carrier protein]  (cytosol)
   Genes: WP_039671944.1

17. Trans-2-decenoyl-ACP isomerase (T2DECAI)
   Trans-Dec-2-enoyl-[acyl-carrier protein] ⇌ Cis-dec-3-enoyl-[acyl-carrier protein] (n-C10:1)  (cytosol)
   Genes: WP_039671944.1

18. 3-oxoacyl-[acyl-carrier-protein] synthase (n-C12:1) (3OAS121), EC 2.3.1.41
   Cis-dec-3-enoyl-[acyl-carrier protein] (n-C10:1) + H+ + Malonyl-[acyl-carrier protein] → 3-oxo-cis-dodec-5-enoyl-[acyl-carrier protein] + Acyl carrier protein + CO2  (cytosol)

19. 3-oxoacyl-[acyl-carrier-protein] reductase (n-C12:1) (3OAR121), EC 1.1.1.100
   3-oxo-cis-dodec-5-enoyl-[acyl-carrier protein] + H+ + NADPH → (R)-3-hydroxy-cis-dodec-5-enoyl-[acyl-carrier protein] + NADP+  (cytosol)
   Genes: WP_060825209.1

20. 3-hydroxyacyl-[acyl-carrier-protein] dehydratase (n-C12:1) (3HAD121), EC 4.2.1.61
   (R)-3-hydroxy-cis-dodec-5-enoyl-[acyl-carrier protein] → H2O + Trans-3-cis-5-dodecenoyl-[acyl-carrier protein]  (cytosol)
   Genes: WP_039671944.1

21. Enoyl-[acyl-carrier-protein] reductase (NADH) (n-C12:1) (EAR121x), EC 1.3.1.9
   H+ + NADH + Trans-3-cis-5-dodecenoyl-[acyl-carrier protein] → Cis-dodec-5-enoyl-[acyl-carrier protein] (n-C12:1) + NAD+  (cytosol)

22. 3-oxoacyl-[acyl-carrier-protein] synthase (n-C14:1) (3OAS141), EC 2.3.1.41
   Cis-dodec-5-enoyl-[acyl-carrier protein] (n-C12:1) + H+ + Malonyl-[acyl-carrier protein] → 3-oxo-cis-myristol-7-eoyl-[acyl-carrier protein] + Acyl carrier protein + CO2  (cytosol)

23. 3-oxoacyl-[acyl-carrier-protein] reductase (n-C14:1) (3OAR141), EC 1.1.1.100
   3-oxo-cis-myristol-7-eoyl-[acyl-carrier protein] + H+ + NADPH → (R)-3-hydroxy-cis-myristol-7-eoyl-[acyl-carrier protein] + NADP+  (cytosol)
   Genes: WP_060825209.1

24. 3-hydroxyacyl-[acyl-carrier-protein] dehydratase (n-C14:1) (3HAD141), EC 4.2.1.61
   (R)-3-hydroxy-cis-myristol-7-eoyl-[acyl-carrier protein] → H2O + Trans-3-cis-7-myristoleoyl-[acyl-carrier protein]  (cytosol)
   Genes: WP_039671944.1

25. Enoyl-[acyl-carrier-protein] reductase (NADH) (n-C14:1) (EAR141x), EC 1.3.1.9
   H+ + NADH + Trans-3-cis-7-myristoleoyl-[acyl-carrier protein] → NAD+ + Cis-tetradec-7-enoyl-[acyl-carrier protein] (n-C14:1)  (cytosol)

26. 3-oxoacyl-[acyl-carrier-protein] synthase (n-C16:1) (3OAS161), EC 2.3.1.41
   H+ + Malonyl-[acyl-carrier protein] + Cis-tetradec-7-enoyl-[acyl-carrier protein] (n-C14:1) → 3-oxo-cis-palm-9-eoyl-[acyl-carrier protein] + Acyl carrier protein + CO2  (cytosol)

27. 3-oxoacyl-[acyl-carrier-protein] reductase (n-C16:1) (3OAR161), EC 1.1.1.100
   3-oxo-cis-palm-9-eoyl-[acyl-carrier protein] + H+ + NADPH → (R)-3-hydroxy-cis-palm-9-eoyl-[acyl-carrier protein] + NADP+  (cytosol)
   Genes: WP_060825209.1

28. 3-hydroxyacyl-[acyl-carrier-protein] dehydratase (n-C16:1) (3HAD161), EC 4.2.1.61
   (R)-3-hydroxy-cis-palm-9-eoyl-[acyl-carrier protein] → H2O + Trans-3-cis-9-palmitoleoyl-[acyl-carrier protein]  (cytosol)
   Genes: WP_039671944.1

29. Enoyl-[acyl-carrier-protein] reductase (NADH) (n-C16:1) (EAR161x), EC 1.3.1.9
   H+ + NADH + Trans-3-cis-9-palmitoleoyl-[acyl-carrier protein] → Cis-hexadec-9-enoyl-[acyl-carrier protein] (n-C16:1) + NAD+  (cytosol)

30. 3-oxoacyl-[acyl-carrier-protein] synthase (n-C18:1) (3OAS181), EC 2.3.1.179
   H+ + Cis-hexadec-9-enoyl-[acyl-carrier protein] (n-C16:1) + Malonyl-[acyl-carrier protein] → 3-oxo-cis-vacc-11-enoyl-[acyl-carrier protein] + Acyl carrier protein + CO2  (cytosol)

31. 3-oxoacyl-[acyl-carrier-protein] reductase (n-C18:1) (3OAR181), EC 1.1.1.100
   3-oxo-cis-vacc-11-enoyl-[acyl-carrier protein] + H+ + NADPH → (R)-3-hydroxy-cis-vacc-11-enoyl-[acyl-carrier protein] + NADP+  (cytosol)
   Genes: WP_060825209.1

32. 3-hydroxyacyl-[acyl-carrier-protein] dehydratase (n-C18:1) (3HAD181), EC 4.2.1.61
   (R)-3-hydroxy-cis-vacc-11-enoyl-[acyl-carrier protein] → H2O + Trans-3-cis-11-vacceoyl-[acyl-carrier protein]  (cytosol)
   Genes: WP_039671944.1

33. Enoyl-[acyl-carrier-protein] reductase (NADH) (n-C18:1) (EAR181x), EC 1.3.1.9
   H+ + NADH + Trans-3-cis-11-vacceoyl-[acyl-carrier protein] → NAD+ + Cis-octadec-11-enoyl-[acyl-carrier protein] (n-C18:1)  (cytosol)

34. Acyl-[acyl-carrier-protein] synthetase (n-C14:0) (AACPS1), EC 6.2.1.20
   Acyl carrier protein + ATP + Tetradecanoate (n-C14:0) → AMP + Myristoyl-ACP (n-C14:0ACP) + Diphosphate  (cytosol)
   Genes: WP_060825890.1 or WP_060825891.1 or (WP_012857599.1 and WP_060825891.1)

35. 3-oxoacyl-[acyl-carrier-protein] synthase (n-C16:0) (3OAS160), EC 2.3.1.86
   H+ + Malonyl-[acyl-carrier protein] + Myristoyl-ACP (n-C14:0ACP) → 3-Oxohexadecanoyl-[acyl-carrier protein] + Acyl carrier protein + CO2  (cytosol)

36. 3-oxoacyl-[acyl-carrier-protein] reductase (n-C16:0) (3OAR160), EC 2.3.1.86
   3-Oxohexadecanoyl-[acyl-carrier protein] + H+ + NADPH ⇌ R-3-hydroxypalmitoyl-[acyl-carrier protein] + NADP+  (cytosol)
   Genes: WP_060825209.1

37. 3-hydroxyacyl-[acyl-carrier-protein] dehydratase (n-C16:0) (3HAD160), EC 4.2.1.59
   R-3-hydroxypalmitoyl-[acyl-carrier protein] → H2O + Trans-Hexadec-2-enoyl-[acyl-carrier protein]  (cytosol)
   Genes: WP_039671944.1

38. Enoyl-[acyl-carrier-protein] reductase (NADH) (n-C16:0) (EAR160x), EC 1.3.1.9
   H+ + NADH + Trans-Hexadec-2-enoyl-[acyl-carrier protein] → NAD+ + Palmitoyl-ACP (n-C16:0ACP)  (cytosol)

39. Acyl-[acyl-carrier-protein] synthetase  (n-C14:1) (AACPS2), EC 6.2.1.20
   Acyl carrier protein + ATP + Tetradecenoate (n-C14:1) → AMP + Diphosphate + Cis-tetradec-7-enoyl-[acyl-carrier protein] (n-C14:1)  (cytosol)
   Genes: WP_060825890.1 or WP_060825891.1 or (WP_012857599.1 and WP_060825891.1)

40. Acyl-[acyl-carrier-protein] synthetase  (n-C16:0) (AACPS3), EC 6.2.1.20
   Acyl carrier protein + ATP + Hexadecanoate (n-C16:0) → AMP + Palmitoyl-ACP (n-C16:0ACP) + Diphosphate  (cytosol)
   Genes: WP_060825890.1 or WP_060825891.1 or (WP_012857599.1 and WP_060825891.1)

41. Acyl-[acyl-carrier-protein] synthetase  (n-C16:1) (AACPS4)
   Acyl carrier protein + ATP + Hexadecenoate (n-C16:1) → AMP + Cis-hexadec-9-enoyl-[acyl-carrier protein] (n-C16:1) + Diphosphate  (cytosol)
   Genes: WP_060825890.1 or WP_060825891.1 or (WP_012857599.1 and WP_060825891.1)

42. Acyl-[acyl-carrier-protein] synthetase  (n-C18:1) (AACPS5)
   Acyl carrier protein + ATP + Octadecenoate (n-C18:1) → AMP + Cis-octadec-11-enoyl-[acyl-carrier protein] (n-C18:1) + Diphosphate  (cytosol)
   Genes: WP_060825890.1 or WP_060825891.1 or (WP_012857599.1 and WP_060825891.1)

43. Acyl-[acyl-carrier-protein] synthetase  (n-C18:0) (AACPS6), EC 6.2.1.20
   Acyl carrier protein + ATP + Octadecanoate (n-C18:0) → AMP + Octadecanoyl-ACP (n-C18:0ACP) + Diphosphate  (cytosol)
   Genes: WP_060825890.1 or (WP_012857599.1 and WP_060825891.1)

44. Acyl-[acyl-carrier-protein] synthetase  (n-C12:0) (AACPS7), EC 6.2.1.
   Acyl carrier protein + ATP + Dodecanoate (n-C12:0) → AMP + Dodecanoyl-ACP (n-C12:0ACP) + Diphosphate  (cytosol)
   Genes: WP_060825890.1 or (WP_012857599.1 and WP_060825891.1)

45. 3-oxoacyl-[acyl-carrier-protein] synthase (n-C14:0) (3OAS140), EC 2.3.1.86
   Dodecanoyl-ACP (n-C12:0ACP) + H+ + Malonyl-[acyl-carrier protein] → 3-Oxotetradecanoyl-[acyl-carrier protein] + Acyl carrier protein + CO2  (cytosol)

46. 3-oxoacyl-[acyl-carrier-protein] reductase (n-C14:0) (3OAR140), EC 2.3.1.86
   3-Oxotetradecanoyl-[acyl-carrier protein] + H+ + NADPH ⇌ (R)-3-Hydroxytetradecanoyl-[acyl-carrier protein] + NADP+  (cytosol)
   Genes: WP_060825209.1

47. 3-hydroxyacyl-[acyl-carrier-protein] dehydratase (n-C14:0) (3HAD140), EC 4.2.1.59
   (R)-3-Hydroxytetradecanoyl-[acyl-carrier protein] → H2O + Trans-Tetradec-2-enoyl-[acyl-carrier protein]  (cytosol)
   Genes: WP_039671944.1

48. Enoyl-[acyl-carrier-protein] reductase (NADH) (n-C14:0) (EAR140x), EC 2.3.1.-
   H+ + NADH + Trans-Tetradec-2-enoyl-[acyl-carrier protein] → Myristoyl-ACP (n-C14:0ACP) + NAD+  (cytosol)

49. Acyl-[acyl-carrier-protein] synthetase  (n-C10:0) (AACPS8), EC 6.2.1.20
   Acyl carrier protein + ATP + Decanoate (n-C10:0) → AMP + Decanoyl-ACP (n-C10:0ACP) + Diphosphate  (cytosol)
   Genes: WP_060825890.1 or (WP_012857599.1 and WP_060825891.1)

50. 3-oxoacyl-[acyl-carrier-protein] synthase (n-C12:0) (3OAS120), EC 2.3.1.86
   Decanoyl-ACP (n-C10:0ACP) + H+ + Malonyl-[acyl-carrier protein] → 3-Oxododecanoyl-[acyl-carrier protein] + Acyl carrier protein + CO2  (cytosol)

51. 3-oxoacyl-[acyl-carrier-protein] reductase (n-C12:0) (3OAR120), EC 2.3.1.86
   3-Oxododecanoyl-[acyl-carrier protein] + H+ + NADPH ⇌ (R)-3-Hydroxydodecanoyl-[acyl-carrier protein] + NADP+  (cytosol)
   Genes: WP_060825209.1

52. 3-hydroxyacyl-[acyl-carrier-protein] dehydratase (n-C12:0) (3HAD120), EC 4.2.1.59
   (R)-3-Hydroxydodecanoyl-[acyl-carrier protein] → H2O + Trans-Dodec-2-enoyl-[acyl-carrier protein]  (cytosol)
   Genes: WP_039671944.1

53. Enoyl-[acyl-carrier-protein] reductase (NADH) (n-C12:0) (EAR120x), EC 2.3.1.-
   H+ + NADH + Trans-Dodec-2-enoyl-[acyl-carrier protein] → Dodecanoyl-ACP (n-C12:0ACP) + NAD+  (cytosol)

54. Acyl-[acyl-carrier-protein] synthetase  (n-C8:0) (AACPS9), EC 6.2.1.
   Acyl carrier protein + ATP + Octanoate (n-C8:0) → AMP + Octanoyl-ACP (n-C8:0ACP) + Diphosphate  (cytosol)
   Genes: WP_060825890.1 or (WP_012857599.1 and WP_060825891.1)

55. D-alanine-D-alanine ligase (reversible) (ALAALAr), EC 6.3.2.4
   2 D-Alanine + ATP ⇌ ADP + D-Alanyl-D-alanine + H+ + Phosphate  (cytosol)
   Genes: WP_060825775.1

56. UDP-N-acetylmuramoyl-L-alanyl-D-glutamyl-meso-2,6-diaminopimeloyl-D-alanyl-D-alanine synthetase (UGMDDS), EC 6.3.2.10
   D-Alanyl-D-alanine + ATP + UDP-N-acetylmuramoyl-L-alanyl-D-gamma-glutamyl-meso-2,6-diaminopimelate → ADP + H+ + Phosphate + UDP-N-acetylmuramoyl-L-alanyl-D-glutamyl-meso-2,6-diaminopimeloyl-D-alanyl-D-alanine  (cytosol)
   Genes: WP_060825772.1

57. Phospho-N-acetylmuramoyl-pentapeptide-transferase (meso-2,6-diaminopimelate) (PAPPT3), EC 2.7.8.13
   Undecaprenyl phosphate + UDP-N-acetylmuramoyl-L-alanyl-D-glutamyl-meso-2,6-diaminopimeloyl-D-alanyl-D-alanine → Undecaprenyl-diphospho-N-acetylmuramoyl-L-alanyl-D-glutamyl-meso-2,6-diaminopimeloyl-D-alanyl-D-alanine + UMP  (cytosol)
   Genes: WP_060825362.1

58. UDP-N-acetylglucosamine-N-acetylmuramyl-(pentapeptide)pyrophosphoryl-undecaprenol N-acetylglucosamine transferase (UAGPT3), EC 2.4.1.227
   UDP-N-acetyl-D-glucosamine + Undecaprenyl-diphospho-N-acetylmuramoyl-L-alanyl-D-glutamyl-meso-2,6-diaminopimeloyl-D-alanyl-D-alanine → H+ + Undecaprenyl-diphospho-N-acetylmuramoyl-(N-acetylglucosamine)-L-ala-D-glu-meso-2,6-diaminopimeloyl-D-ala-D-ala + UDP  (cytosol)
   Genes: WP_060825502.1

59. Fatty-acid-CoA ligase (decanoate transport via vectoral Co-A coupling) (FACOAL100t2pp)
   ATP [cytosol] + CoA [cytosol] + Decanoate (n-C10:0) [periplasm] + H+ [periplasm] → AMP [cytosol] + Decanoyl-CoA (n-C10:0CoA) [cytosol] + H+ [cytosol] + Diphosphate [cytosol]
   Genes: WP_082709192.1

60. Fatty-acid-CoA thioesterase (decanoate) (FACOAE100), EC 3.1.2.2
   Decanoyl-CoA (n-C10:0CoA) + H2O → CoA + Decanoate (n-C10:0) + H+  (cytosol)

61. Fatty-acid-CoA ligase (dodecanoate transport via vectoral Co-A coupling) (FACOAL120t2pp)
   ATP [cytosol] + CoA [cytosol] + Dodecanoate (n-C12:0) [periplasm] + H+ [periplasm] → AMP [cytosol] + Dodecanoyl-CoA (n-C12:0CoA) [cytosol] + H+ [cytosol] + Diphosphate [cytosol]
   Genes: WP_082709192.1

62. Fatty-acid-CoA thioesterase (dodecanoate) (FACOAE120), EC 3.1.2.2
   Dodecanoyl-CoA (n-C12:0CoA) + H2O → CoA + Dodecanoate (n-C12:0) + H+  (cytosol)

63. Fatty-acid-CoA ligase (tetradecanoate transport via vectoral Co-A coupling) (FACOAL140t2pp)
   ATP [cytosol] + CoA [cytosol] + H+ [periplasm] + Tetradecanoate (n-C14:0) [periplasm] → AMP [cytosol] + H+ [cytosol] + Diphosphate [cytosol] + Tetradecanoyl-CoA (n-C14:0CoA) [cytosol]
   Genes: WP_082709192.1

64. Fatty-acid-CoA thioesterase (tetradecanoate) (FACOAE140), EC 3.1.2.2
   H2O + Tetradecanoyl-CoA (n-C14:0CoA) → CoA + H+ + Tetradecanoate (n-C14:0)  (cytosol)
   Genes: WP_060825680.1

65. Fatty-acid-CoA ligase (tetradecenoate transport via vectoral Co-A coupling) (FACOAL141t2pp)
   ATP [cytosol] + CoA [cytosol] + H+ [periplasm] + Tetradecenoate (n-C14:1) [periplasm] → AMP [cytosol] + H+ [cytosol] + Diphosphate [cytosol] + Tetradecenoyl-CoA (n-C14:1CoA) [cytosol]
   Genes: WP_082709192.1

66. Fatty-acid-CoA thioesterase (tetradecenoate) (FACOAE141)
   H2O + Tetradecenoyl-CoA (n-C14:1CoA) → CoA + H+ + Tetradecenoate (n-C14:1)  (cytosol)

67. Fatty-acid-CoA ligase (hexadecanoate transport via vectoral Co-A coupling) (FACOAL160t2pp)
   ATP [cytosol] + CoA [cytosol] + H+ [periplasm] + Hexadecanoate (n-C16:0) [periplasm] → AMP [cytosol] + H+ [cytosol] + Palmitoyl-CoA (n-C16:0CoA) [cytosol] + Diphosphate [cytosol]
   Genes: WP_082709192.1

68. Fatty-acid-CoA thioesterase (hexadecanoate) (FACOAE160), EC 3.1.2.22
   H2O + Palmitoyl-CoA (n-C16:0CoA) → CoA + H+ + Hexadecanoate (n-C16:0)  (cytosol)
   Genes: WP_060825680.1

69. Fatty-acid-CoA ligase (hexadecenoate transport via vectoral Co-A coupling) (FACOAL161t2pp)
   ATP [cytosol] + CoA [cytosol] + H+ [periplasm] + Hexadecenoate (n-C16:1) [periplasm] → AMP [cytosol] + H+ [cytosol] + Hexadecenoyl-CoA (n-C16:1CoA) [cytosol] + Diphosphate [cytosol]
   Genes: WP_082709192.1

70. Fatty-acid-CoA thioesterase (hexadecenoate) (FACOAE161)
   H2O + Hexadecenoyl-CoA (n-C16:1CoA) → CoA + H+ + Hexadecenoate (n-C16:1)  (cytosol)
   Genes: WP_060825680.1

71. Fatty-acid-CoA ligase (octadecanoate transport via vectoral Co-A coupling) (FACOAL180t2pp)
   ATP [cytosol] + CoA [cytosol] + H+ [periplasm] + Octadecanoate (n-C18:0) [periplasm] → AMP [cytosol] + H+ [cytosol] + Diphosphate [cytosol] + Stearoyl-CoA (n-C18:0CoA) [cytosol]
   Genes: WP_082709192.1

72. Fatty-acid-CoA ligase (octadecenoate transport via vectoral Co-A coupling) (FACOAL181t2pp)
   ATP [cytosol] + CoA [cytosol] + H+ [periplasm] + Octadecenoate (n-C18:1) [periplasm] → AMP [cytosol] + H+ [cytosol] + Octadecenoyl-CoA (n-C18:1CoA) [cytosol] + Diphosphate [cytosol]
   Genes: WP_082709192.1

73. Fatty-acid-CoA thioesterase (octadecenoate) (FACOAE181)
   H2O + Octadecenoyl-CoA (n-C18:1CoA) → CoA + H+ + Octadecenoate (n-C18:1)  (cytosol)

74. Fatty-acid-CoA ligase (hexanoate transport via vectoral Co-A coupling) (FACOAL60t2pp)
   ATP [cytosol] + CoA [cytosol] + H+ [periplasm] + Hexanoate (n-C6:0) [periplasm] → AMP [cytosol] + H+ [cytosol] + Hexanoyl-CoA (n-C6:0CoA) [cytosol] + Diphosphate [cytosol]
   Genes: WP_082709192.1

75. Fatty-acid-CoA thioesterase (hexanoate) (FACOAE60)
   H2O + Hexanoyl-CoA (n-C6:0CoA) → CoA + H+ + Hexanoate (n-C6:0)  (cytosol)

76. Fatty-acid-CoA ligase (octanoate transport via vectoral Co-A coupling) (FACOAL80t2pp)
   ATP [cytosol] + CoA [cytosol] + H+ [periplasm] + Octanoate (n-C8:0) [periplasm] → AMP [cytosol] + H+ [cytosol] + Octanoyl-CoA (n-C8:0CoA) [cytosol] + Diphosphate [cytosol]
   Genes: WP_082709192.1

77. Fatty-acid-CoA thioesterase (octanoate) (FACOAE80)
   H2O + Octanoyl-CoA (n-C8:0CoA) → CoA + H+ + Octanoate (n-C8:0)  (cytosol)

78. Glucosamine-1-phosphate N-acetyltransferase (G1PACT), EC 2.3.1.157
   Acetyl-CoA + D-Glucosamine 1-phosphate → N-Acetyl-D-glucosamine 1-phosphate + CoA + H+  (cytosol)
   Genes: WP_060825970.1

79. UDP-N-acetylglucosamine diphosphorylase (UAGDP), EC 2.7.7.23
   N-Acetyl-D-glucosamine 1-phosphate + H+ + UTP → Diphosphate + UDP-N-acetyl-D-glucosamine  (cytosol)
   Genes: WP_060825970.1

80. UDP-N-acetylglucosamine 1-carboxyvinyltransferase (UAGCVT), EC 2.5.1.7
   Phosphoenolpyruvate + UDP-N-acetyl-D-glucosamine → Phosphate + UDP-N-acetyl-3-O-(1-carboxyvinyl)-D-glucosamine  (cytosol)
   Genes: WP_039674854.1

81. UDP-N-acetylenolpyruvoylglucosamine reductase (UAPGR), EC 1.3.1.98
   H+ + NADPH + UDP-N-acetyl-3-O-(1-carboxyvinyl)-D-glucosamine → NADP+ + UDP-N-acetylmuramate  (cytosol)
   Genes: WP_060824981.1

82. UDP-N-acetylmuramoyl-L-alanine synthetase (UAMAS), EC 6.3.2.8
   L-Alanine + ATP + UDP-N-acetylmuramate → ADP + H+ + Phosphate + UDP-N-acetylmuramoyl-L-alanine  (cytosol)
   Genes: WP_060826532.1

83. UDP-N-acetylmuramoyl-L-alanyl-D-glutamate synthetase (UAMAGS), EC 6.3.2.9
   ATP + D-Glutamate + UDP-N-acetylmuramoyl-L-alanine → ADP + H+ + Phosphate + UDP-N-acetylmuramoyl-L-alanyl-D-glutamate  (cytosol)
   Genes: WP_060826918.1

84. UDP-N-acetylmuramoyl-L-alanyl-D-glutamyl-meso-2,6-diaminopimelate synthetase (UAAGDS), EC 6.3.2.13
   Meso-2,6-Diaminoheptanedioate + ATP + UDP-N-acetylmuramoyl-L-alanyl-D-glutamate → ADP + H+ + Phosphate + UDP-N-acetylmuramoyl-L-alanyl-D-gamma-glutamyl-meso-2,6-diaminopimelate  (cytosol)
   Genes: WP_060825272.1

85. Alpha-D-glucose cytidylyltransferase (G1PCTYT), EC 2.7.7.33
   CTP + D-Glucose 1-phosphate + H+ ⇌ Diphosphate + CDP-glucose  (cytosol)
   Genes: WP_060825350.1

86. CDP glucose 4 6 dehydratase (CDPGLC46DH), EC 4.2.1.45
   CDP-glucose → H2O + CDP-4-dehydro-6-deoxy-D-glucose  (cytosol)

87. CDP 4 dehydro 6 deoxyglucose reductase (CDP4D6DGLCRx)
   H+ + NADH + CDP-4-dehydro-6-deoxy-D-glucose → H2O + NAD+ + CDP-4-dehydro-3-6-dideoxy-D-glucose  (cytosol)

88. CDP abequose synthase (CDPABEQS)
   H+ + NADH + CDP-4-dehydro-3-6-dideoxy-D-glucose → NAD+ + CDP-abequose  (cytosol)

89. Glucose-1-phosphate thymidylyltransferase (G1PTT), EC 2.7.7.24
   DTTP + D-Glucose 1-phosphate + H+ → DTDPglucose + Diphosphate  (cytosol)
   Genes: WP_060825341.1 or WP_060825350.1

90. DTDPglucose 4,6-dehydratase (TDPGDH), EC 4.2.1.46
   DTDPglucose → DTDP-4-dehydro-6-deoxy-D-glucose + H2O  (cytosol)
   Genes: WP_060825344.1 or WP_060825354.1

91. DTDP-4-dehydrorhamnose 3,5-epimerase (TDPDRE), EC 5.1.3.13
   DTDP-4-dehydro-6-deoxy-D-glucose → DTDP-4-dehydro-6-deoxy-L-mannose  (cytosol)
   Genes: WP_060825342.1

92. DTDP-4-dehydrorhamnose reductase (TDPDRR), EC 1.1.1.133
   DTDP-4-dehydro-6-deoxy-L-mannose + H+ + NADPH → DTDP-L-rhamnose + NADP+  (cytosol)
   Genes: WP_060825343.1

93. UTP-glucose-1-phosphate uridylyltransferase (irreversible) (GALUi), EC 2.7.7.9
   D-Glucose 1-phosphate + H+ + UTP → Diphosphate + UDPglucose  (cytosol)
   Genes: WP_039675465.1

94. UDPglucose 6-dehydrogenase (UDPGD), EC 1.1.1.22
   H2O + 2 NAD+ + UDPglucose → 3 H+ + 2 NADH + UDP-D-glucuronate  (cytosol)

95. Glutamine-fructose-6-phosphate transaminase (GF6PTA), EC 2.6.1.16
   D-Fructose 6-phosphate + L-Glutamine → D-Glucosamine 6-phosphate + L-Glutamate  (cytosol)
   Genes: WP_060825476.1

96. Phosphoglucosamine mutase (PGAMT), EC 5.4.2.10
   D-Glucosamine 1-phosphate ⇌ D-Glucosamine 6-phosphate  (cytosol)
   Genes: WP_060826865.1

97. Mannose-1-phosphate guanylyltransferase (GDP) (MAN1PT2), EC 2.7.7.22
   GDP + H+ + D-Mannose 1-phosphate → GDP-D-mannose + Phosphate  (cytosol)
   Genes: WP_060825393.1

98. Murein D,D-carboxypeptidase (murein5px4p) (periplasm) (MDDCP1ex), EC 3.4.16.4
   H2O + Two disacharide linked murein units, pentapeptide crosslinked tetrapeptide (A2pm->D-ala) (middle of chain) → D-Alanine + Two disacharide linked murein units, tetrapeptide corsslinked tetrapeptide (A2pm->D-ala) (middle of chain)  (extracellular space)
   Genes: WP_041962419.1

99. Murein D,D-carboxypeptidase (murein5px4px4p) (periplasm) (MDDCP2ex), EC 3.4.16.4
   H2O + Three disacharide linked murein units (pentapeptide crosslinked tetrapeptide (A2pm->D-ala) tetrapeptide corsslinked tetrapeptide (A2pm->D-ala)) (middle of chain) → D-Alanine + Three disacharide linked murein units (tetrapeptide crosslinked tetrapeptide (A2pm->D-ala) & tetrapeptide corsslinked tetrapeptide (A2pm->D-ala)) (middle of chain)  (extracellular space)
   Genes: WP_041962419.1

100. Murein D,D-carboxypeptidase (murein5p5p) (periplasm) (MDDCP3ex), EC 3.4.16.4
   H2O + Two linked disacharide pentapeptide murein units (uncrosslinked, middle of chain) → D-Alanine + Two linked disacharide pentapeptide and tetrapeptide murein units (uncrosslinked, middle of chain)  (extracellular space)
   Genes: WP_041962419.1

101. Murein D,D-carboxypeptidase (murein5p4p) (periplasm) (MDDCP4ex), EC 3.4.16.4
   H2O + Two linked disacharide pentapeptide and tetrapeptide murein units (uncrosslinked, middle of chain) → D-Alanine + Two linked disacharide tetrapeptide murein units (uncrosslinked, middle of chain)  (extracellular space)
   Genes: WP_041962419.1

102. Murein D,D-carboxypeptidase (murein5p3p) (periplasm) (MDDCP5ex), EC 3.4.16.4
   H2O + Two linked disacharide pentapeptide and tripeptide murein units (uncrosslinked, middle of chain) → D-Alanine + Two linked disacharide tetrapeptide and tripeptide murein units (uncrosslinked, middle of chain)  (extracellular space)
   Genes: WP_041962419.1

103. Myo-inositol 1-phosphatase (MI1PP), EC 3.1.3.25
   H2O + 1D-myo-Inositol 1-phosphate → Myo-Inositol + Phosphate  (cytosol)
   Genes: WP_060826508.1

104. O-antigen Acetyl-Transferase (OACT)
   Acetyl-CoA + Undecaprenyl diphosphate galactose-rhamnose-mannose-abequose → CoA + Undecaprenyl diphosphate galactose-rhamnose-mannose-abequose-acetyl  (cytosol)

105. Undecaprenyl-diphosphatase (UDCPDP)
   H2O + Undecaprenyl diphosphate → H+ + Phosphate + Undecaprenyl phosphate  (cytosol)
   Genes: WP_060825221.1

106. Undecaprenyl phosphate 4-amino-4-deoxy L-arabinose synthase (UPLA4NT)
   Undecaprenyl phosphate + Uridine 5''-diphospho-{beta}-4-deoxy-4-amino-L-arabinose → Undecaprenyl phosphate-4-amino-4-deoxy-L-arabinose + UDP  (cytosol)
   Genes: WP_060826711.1